One subsystem of EMBL GEMs Paraglaciecola arctica BSs20135, a genome-scale metabolic model of Paraglaciecola arctica BSs20135: 116 reactions and 51 genes.
The model file names no subsystems; reactions are grouped by the subsystem or pathway that their identifiers have in BiGG, VMH, KEGG or MetaCyc, so a group may be only a fragment of its pathway.

reaction | equation | compartment | EC | gene rule | PMID
3-oxoacyl-[acyl-carrier-protein] reductase (n-C4:0) | Acetoacetyl-ACP + H+ + Nicotinamide adenine dinucleotide phosphate - reduced ⇌ (3R)-3-Hydroxyacyl-[acyl-carrier protein] + Nicotinamide adenine dinucleotide phosphate | cytosol | 1.1.1.100 | WP_007616178.1 or WP_007616606.1 or WP_007618748.1 or WP_007620502.1 or WP_007623143.1 or WP_007624794.1 | -
3-hydroxyacyl-[acyl-carrier-protein] dehydratase (n-C4:0) | (3R)-3-Hydroxyacyl-[acyl-carrier protein] → But-2-enoyl-[acyl-carrier protein] + H2O | cytosol | 4.2.1.58 | WP_007615542.1 or WP_007616102.1 or WP_007621214.1 | -
Enoyl-[acyl-carrier-protein] reductase (NADH) (n-C4:0) | But-2-enoyl-[acyl-carrier protein] + H+ + Nicotinamide adenine dinucleotide - reduced → Butyryl-ACP (n-C4:0ACP) + Nicotinamide adenine dinucleotide | cytosol | 2.3.1.- | - | -
3-oxoacyl-[acyl-carrier-protein] synthase (n-C6:0) | Butyryl-ACP (n-C4:0ACP) + H+ + Malonyl-[acyl-carrier protein] → 3-Oxohexanoyl-[acyl-carrier protein] + Acyl carrier protein + CO2 | cytosol | 2.3.1.86 | WP_007615554.1 or WP_007615557.1 or WP_007616313.1 or WP_007620499.1 | -
3-oxoacyl-[acyl-carrier-protein] reductase (n-C6:0) | 3-Oxohexanoyl-[acyl-carrier protein] + H+ + Nicotinamide adenine dinucleotide phosphate - reduced ⇌ (R)-3-Hydroxyhexanoyl-[acyl-carrier protein] + Nicotinamide adenine dinucleotide phosphate | cytosol | 2.3.1.86 | WP_007616178.1 or WP_007616606.1 or WP_007618748.1 or WP_007620502.1 or WP_007623143.1 or WP_007624794.1 | -
3-hydroxyacyl-[acyl-carrier-protein] dehydratase (n-C6:0) | (R)-3-Hydroxyhexanoyl-[acyl-carrier protein] → H2O + Trans-Hex-2-enoyl-[acyl-carrier protein] | cytosol | 4.2.1.59 | WP_007615542.1 or WP_007616102.1 or WP_007621214.1 | -
Enoyl-[acyl-carrier-protein] reductase (NADH) (n-C6:0) | H+ + Nicotinamide adenine dinucleotide - reduced + Trans-Hex-2-enoyl-[acyl-carrier protein] → Hexanoyl-ACP (n-C6:0ACP) + Nicotinamide adenine dinucleotide | cytosol | 2.3.1.- | - | -
3-oxoacyl-[acyl-carrier-protein] synthase (n-C8:0) | H+ + Hexanoyl-ACP (n-C6:0ACP) + Malonyl-[acyl-carrier protein] → 3-Oxooctanoyl-[acyl-carrier protein] + Acyl carrier protein + CO2 | cytosol | 2.3.1.86 | WP_007615554.1 or WP_007615557.1 or WP_007616313.1 or WP_007620499.1 | -
3-oxoacyl-[acyl-carrier-protein] reductase (n-C8:0) | 3-Oxooctanoyl-[acyl-carrier protein] + H+ + Nicotinamide adenine dinucleotide phosphate - reduced ⇌ (R)-3-Hydroxyoctanoyl-[acyl-carrier protein] + Nicotinamide adenine dinucleotide phosphate | cytosol | 2.3.1.86 | WP_007616178.1 or WP_007616606.1 or WP_007618748.1 or WP_007620502.1 or WP_007623143.1 or WP_007624794.1 | -
3-hydroxyacyl-[acyl-carrier-protein] dehydratase (n-C8:0) | (R)-3-Hydroxyoctanoyl-[acyl-carrier protein] → H2O + Trans-Oct-2-enoyl-[acyl-carrier protein] | cytosol | 4.2.1.59 | WP_007615542.1 or WP_007616102.1 or WP_007621214.1 | -
Enoyl-[acyl-carrier-protein] reductase (NADPH) (n-C8:0) | H+ + Nicotinamide adenine dinucleotide phosphate - reduced + Trans-Oct-2-enoyl-[acyl-carrier protein] → Nicotinamide adenine dinucleotide phosphate + Octanoyl-ACP (n-C8:0ACP) | cytosol | 2.3.1.86 | - | -
3-oxoacyl-[acyl-carrier-protein] synthase (n-C10:0) | H+ + Malonyl-[acyl-carrier protein] + Octanoyl-ACP (n-C8:0ACP) → 3-Oxodecanoyl-[acyl-carrier protein] + Acyl carrier protein + CO2 | cytosol | 2.3.1.86 | WP_007615554.1 or WP_007615557.1 or WP_007616313.1 or WP_007620499.1 | -
3-oxoacyl-[acyl-carrier-protein] reductase (n-C10:0) | 3-Oxodecanoyl-[acyl-carrier protein] + H+ + Nicotinamide adenine dinucleotide phosphate - reduced ⇌ (R)-3-Hydroxydecanoyl-[acyl-carrier protein] + Nicotinamide adenine dinucleotide phosphate | cytosol | 2.3.1.86 | WP_007616178.1 or WP_007616606.1 or WP_007618748.1 or WP_007620502.1 or WP_007623143.1 or WP_007624794.1 | -
3-hydroxyacyl-[acyl-carrier-protein] dehydratase (n-C10:0) | (R)-3-Hydroxydecanoyl-[acyl-carrier protein] → H2O + Trans-Dec-2-enoyl-[acyl-carrier protein] | cytosol | 4.2.1.59 | WP_007615542.1 or WP_007616102.1 or WP_007621214.1 | -
Trans-2-decenoyl-ACP isomerase | Trans-Dec-2-enoyl-[acyl-carrier protein] ⇌ Cis-dec-3-enoyl-[acyl-carrier protein] (n-C10:1) | cytosol | - | WP_007616102.1 | -
3-oxoacyl-[acyl-carrier-protein] synthase (n-C12:1) | Cis-dec-3-enoyl-[acyl-carrier protein] (n-C10:1) + H+ + Malonyl-[acyl-carrier protein] → 3-oxo-cis-dodec-5-enoyl-[acyl-carrier protein] + Acyl carrier protein + CO2 | cytosol | 2.3.1.41 | WP_007615554.1 or WP_007615557.1 or WP_007616313.1 | -
3-oxoacyl-[acyl-carrier-protein] reductase (n-C12:1) | 3-oxo-cis-dodec-5-enoyl-[acyl-carrier protein] + H+ + Nicotinamide adenine dinucleotide phosphate - reduced → (R)-3-hydroxy-cis-dodec-5-enoyl-[acyl-carrier protein] + Nicotinamide adenine dinucleotide phosphate | cytosol | 1.1.1.100 | WP_007616178.1 or WP_007616606.1 or WP_007618748.1 or WP_007620502.1 or WP_007623143.1 or WP_007624794.1 | -
3-hydroxyacyl-[acyl-carrier-protein] dehydratase (n-C12:1) | (R)-3-hydroxy-cis-dodec-5-enoyl-[acyl-carrier protein] → H2O + Trans-3-cis-5-dodecenoyl-[acyl-carrier protein] | cytosol | 4.2.1.61 | WP_007615542.1 or WP_007616102.1 or WP_007621214.1 | -
Enoyl-[acyl-carrier-protein] reductase (NADH) (n-C12:1) | H+ + Nicotinamide adenine dinucleotide - reduced + Trans-3-cis-5-dodecenoyl-[acyl-carrier protein] → Cis-dodec-5-enoyl-[acyl-carrier protein] (n-C12:1) + Nicotinamide adenine dinucleotide | cytosol | 1.3.1.9 | - | -
3-oxoacyl-[acyl-carrier-protein] synthase (n-C14:1) | Cis-dodec-5-enoyl-[acyl-carrier protein] (n-C12:1) + H+ + Malonyl-[acyl-carrier protein] → 3-oxo-cis-myristol-7-eoyl-[acyl-carrier protein] + Acyl carrier protein + CO2 | cytosol | 2.3.1.41 | WP_007615554.1 or WP_007615557.1 or WP_007616313.1 | -
3-oxoacyl-[acyl-carrier-protein] reductase (n-C14:1) | 3-oxo-cis-myristol-7-eoyl-[acyl-carrier protein] + H+ + Nicotinamide adenine dinucleotide phosphate - reduced → (R)-3-hydroxy-cis-myristol-7-eoyl-[acyl-carrier protein] + Nicotinamide adenine dinucleotide phosphate | cytosol | 1.1.1.100 | WP_007616178.1 or WP_007616606.1 or WP_007618748.1 or WP_007620502.1 or WP_007623143.1 or WP_007624794.1 | -
3-hydroxyacyl-[acyl-carrier-protein] dehydratase (n-C14:1) | (R)-3-hydroxy-cis-myristol-7-eoyl-[acyl-carrier protein] → H2O + Trans-3-cis-7-myristoleoyl-[acyl-carrier protein] | cytosol | 4.2.1.61 | WP_007615542.1 or WP_007616102.1 or WP_007621214.1 | -
Enoyl-[acyl-carrier-protein] reductase (NADH) (n-C14:1) | H+ + Nicotinamide adenine dinucleotide - reduced + Trans-3-cis-7-myristoleoyl-[acyl-carrier protein] → Nicotinamide adenine dinucleotide + Cis-tetradec-7-enoyl-[acyl-carrier protein] (n-C14:1) | cytosol | 1.3.1.9 | - | -
3-oxoacyl-[acyl-carrier-protein] synthase (n-C16:1) | H+ + Malonyl-[acyl-carrier protein] + Cis-tetradec-7-enoyl-[acyl-carrier protein] (n-C14:1) → 3-oxo-cis-palm-9-eoyl-[acyl-carrier protein] + Acyl carrier protein + CO2 | cytosol | 2.3.1.41 | WP_007615554.1 or WP_007615557.1 or WP_007616313.1 | -
3-oxoacyl-[acyl-carrier-protein] reductase (n-C16:1) | 3-oxo-cis-palm-9-eoyl-[acyl-carrier protein] + H+ + Nicotinamide adenine dinucleotide phosphate - reduced → (R)-3-hydroxy-cis-palm-9-eoyl-[acyl-carrier protein] + Nicotinamide adenine dinucleotide phosphate | cytosol | 1.1.1.100 | WP_007616178.1 or WP_007616606.1 or WP_007618748.1 or WP_007620502.1 or WP_007623143.1 or WP_007624794.1 | -
3-hydroxyacyl-[acyl-carrier-protein] dehydratase (n-C16:1) | (R)-3-hydroxy-cis-palm-9-eoyl-[acyl-carrier protein] → H2O + Trans-3-cis-9-palmitoleoyl-[acyl-carrier protein] | cytosol | 4.2.1.61 | WP_007615542.1 or WP_007616102.1 or WP_007621214.1 | -
Enoyl-[acyl-carrier-protein] reductase (NADH) (n-C16:1) | H+ + Nicotinamide adenine dinucleotide - reduced + Trans-3-cis-9-palmitoleoyl-[acyl-carrier protein] → Cis-hexadec-9-enoyl-[acyl-carrier protein] (n-C16:1) + Nicotinamide adenine dinucleotide | cytosol | 1.3.1.9 | - | -
3-oxoacyl-[acyl-carrier-protein] synthase (n-C18:1) | H+ + Cis-hexadec-9-enoyl-[acyl-carrier protein] (n-C16:1) + Malonyl-[acyl-carrier protein] → 3-oxo-cis-vacc-11-enoyl-[acyl-carrier protein] + Acyl carrier protein + CO2 | cytosol | 2.3.1.179 | WP_007615554.1 or WP_007615557.1 or WP_007616313.1 or WP_007620499.1 | -
3-oxoacyl-[acyl-carrier-protein] reductase (n-C18:1) | 3-oxo-cis-vacc-11-enoyl-[acyl-carrier protein] + H+ + Nicotinamide adenine dinucleotide phosphate - reduced → (R)-3-hydroxy-cis-vacc-11-enoyl-[acyl-carrier protein] + Nicotinamide adenine dinucleotide phosphate | cytosol | 1.1.1.100 | WP_007616178.1 or WP_007616606.1 or WP_007618748.1 or WP_007620502.1 or WP_007623143.1 or WP_007624794.1 | -
3-hydroxyacyl-[acyl-carrier-protein] dehydratase (n-C18:1) | (R)-3-hydroxy-cis-vacc-11-enoyl-[acyl-carrier protein] → H2O + Trans-3-cis-11-vacceoyl-[acyl-carrier protein] | cytosol | 4.2.1.61 | WP_007615542.1 or WP_007616102.1 or WP_007621214.1 | -
Enoyl-[acyl-carrier-protein] reductase (NADPH) (n-C18:1) | H+ + Nicotinamide adenine dinucleotide phosphate - reduced + Trans-3-cis-11-vacceoyl-[acyl-carrier protein] → Nicotinamide adenine dinucleotide phosphate + Cis-octadec-11-enoyl-[acyl-carrier protein] (n-C18:1) | cytosol | 1.3.1.10 | - | -
Acyl-[acyl-carrier-protein] synthetase  (n-C14:1) | Acyl carrier protein + ATP + Tetradecenoate (n-C14:1) → AMP + Diphosphate + Cis-tetradec-7-enoyl-[acyl-carrier protein] (n-C14:1) | cytosol | 6.2.1.20 | - | -
Fatty-acyl-ACP hydrolase | H2O + Cis-tetradec-7-enoyl-[acyl-carrier protein] (n-C14:1) → Acyl carrier protein + H+ + Tetradecenoate (n-C14:1) | cytosol | 3.1.2.14 | WP_007625296.1 | -
Acyl-[acyl-carrier-protein] synthetase  (n-C16:0) | Acyl carrier protein + ATP + Hexadecanoate (n-C16:0) → AMP + Palmitoyl-ACP (n-C16:0ACP) + Diphosphate | cytosol | 6.2.1.20 | - | -
3-oxoacyl-[acyl-carrier-protein] synthase (n-C18:0) | H+ + Malonyl-[acyl-carrier protein] + Palmitoyl-ACP (n-C16:0ACP) → 3-Oxooctadecanoyl-[acyl-carrier protein] + Acyl carrier protein + CO2 | cytosol | 2.3.1.41 | WP_007615554.1 or WP_007615557.1 or WP_007616313.1 or WP_007620499.1 | -
3-oxoacyl-[acyl-carrier-protein] reductase (n-C18:0) | 3-Oxooctadecanoyl-[acyl-carrier protein] + H+ + Nicotinamide adenine dinucleotide phosphate - reduced ⇌ (R)-3-Hydroxyoctadecanoyl-[acyl-carrier protein] + Nicotinamide adenine dinucleotide phosphate | cytosol | 1.1.1.100 | WP_007616178.1 or WP_007616606.1 or WP_007618748.1 or WP_007620502.1 or WP_007623143.1 or WP_007624794.1 | -
3-hydroxyacyl-[acyl-carrier-protein] dehydratase (n-C18:0) | (R)-3-Hydroxyoctadecanoyl-[acyl-carrier protein] → H2O + Trans-octadec-2-enoyl-[acyl-carrier protein] | cytosol | 4.2.1.61 | WP_007615542.1 or WP_007616102.1 or WP_007621214.1 | -
Enoyl-[acyl-carrier-protein] reductase (NADH) (n-C18:0) | H+ + Nicotinamide adenine dinucleotide - reduced + Trans-octadec-2-enoyl-[acyl-carrier protein] → Nicotinamide adenine dinucleotide + Octadecanoyl-ACP (n-C18:0ACP) | cytosol | 1.3.1.9 | - | -
Enoyl-[acyl-carrier-protein] reductase (NADPH) (n-C18:0) | H+ + Nicotinamide adenine dinucleotide phosphate - reduced + Trans-octadec-2-enoyl-[acyl-carrier protein] → Nicotinamide adenine dinucleotide phosphate + Octadecanoyl-ACP (n-C18:0ACP) | cytosol | 1.3.1.10 | - | -
Acyl-[acyl-carrier-protein] synthetase  (n-C18:1) | Acyl carrier protein + ATP + Octadecenoate (n-C18:1) → AMP + Cis-octadec-11-enoyl-[acyl-carrier protein] (n-C18:1) + Diphosphate | cytosol | - | - | -
Acyl-[acyl-carrier-protein] synthetase  (n-C12:0) | Acyl carrier protein + ATP + Dodecanoate (n-C12:0) → AMP + Dodecanoyl-ACP (n-C12:0ACP) + Diphosphate | cytosol | 6.2.1. | - | -
3-oxoacyl-[acyl-carrier-protein] synthase (n-C14:0) | Dodecanoyl-ACP (n-C12:0ACP) + H+ + Malonyl-[acyl-carrier protein] → 3-Oxotetradecanoyl-[acyl-carrier protein] + Acyl carrier protein + CO2 | cytosol | 2.3.1.86 | WP_007615554.1 or WP_007615557.1 or WP_007616313.1 or WP_007620499.1 | -
3-oxoacyl-[acyl-carrier-protein] reductase (n-C14:0) | 3-Oxotetradecanoyl-[acyl-carrier protein] + H+ + Nicotinamide adenine dinucleotide phosphate - reduced ⇌ (R)-3-Hydroxytetradecanoyl-[acyl-carrier protein] + Nicotinamide adenine dinucleotide phosphate | cytosol | 2.3.1.86 | WP_007616178.1 or WP_007616606.1 or WP_007618748.1 or WP_007620502.1 or WP_007623143.1 or WP_007624794.1 | -
3-hydroxyacyl-[acyl-carrier-protein] dehydratase (n-C14:0) | (R)-3-Hydroxytetradecanoyl-[acyl-carrier protein] → H2O + Trans-Tetradec-2-enoyl-[acyl-carrier protein] | cytosol | 4.2.1.59 | WP_007615542.1 or WP_007616102.1 or WP_007621214.1 | -
Enoyl-[acyl-carrier-protein] reductase (NADH) (n-C14:0) | H+ + Nicotinamide adenine dinucleotide - reduced + Trans-Tetradec-2-enoyl-[acyl-carrier protein] → Myristoyl-ACP (n-C14:0ACP) + Nicotinamide adenine dinucleotide | cytosol | 2.3.1.- | - | -
3-oxoacyl-[acyl-carrier-protein] synthase (n-C16:0) | H+ + Malonyl-[acyl-carrier protein] + Myristoyl-ACP (n-C14:0ACP) → 3-Oxohexadecanoyl-[acyl-carrier protein] + Acyl carrier protein + CO2 | cytosol | 2.3.1.86 | WP_007615554.1 or WP_007615557.1 or WP_007616313.1 or WP_007620499.1 | -
3-oxoacyl-[acyl-carrier-protein] reductase (n-C16:0) | 3-Oxohexadecanoyl-[acyl-carrier protein] + H+ + Nicotinamide adenine dinucleotide phosphate - reduced ⇌ R-3-hydroxypalmitoyl-[acyl-carrier protein] + Nicotinamide adenine dinucleotide phosphate | cytosol | 2.3.1.86 | WP_007616178.1 or WP_007616606.1 or WP_007618748.1 or WP_007620502.1 or WP_007623143.1 or WP_007624794.1 | -
3-hydroxyacyl-[acyl-carrier-protein] dehydratase (n-C16:0) | R-3-hydroxypalmitoyl-[acyl-carrier protein] → H2O + Trans-Hexadec-2-enoyl-[acyl-carrier protein] | cytosol | 4.2.1.59 | WP_007615542.1 or WP_007616102.1 or WP_007621214.1 | -
Enoyl-[acyl-carrier-protein] reductase (NADH) (n-C16:0) | H+ + Nicotinamide adenine dinucleotide - reduced + Trans-Hexadec-2-enoyl-[acyl-carrier protein] → Nicotinamide adenine dinucleotide + Palmitoyl-ACP (n-C16:0ACP) | cytosol | 1.3.1.9 | - | -
Fatty-acyl-ACP hydrolase | H2O + Palmitoyl-ACP (n-C16:0ACP) → Acyl carrier protein + H+ + Hexadecanoate (n-C16:0) | cytosol | 3.1.2.14 | WP_007625296.1 | -
Acyl-[acyl-carrier-protein] synthetase  (n-C10:0) | Acyl carrier protein + ATP + Decanoate (n-C10:0) → AMP + Decanoyl-ACP (n-C10:0ACP) + Diphosphate | cytosol | 6.2.1.20 | - | -
3-oxoacyl-[acyl-carrier-protein] synthase (n-C12:0) | Decanoyl-ACP (n-C10:0ACP) + H+ + Malonyl-[acyl-carrier protein] → 3-Oxododecanoyl-[acyl-carrier protein] + Acyl carrier protein + CO2 | cytosol | 2.3.1.86 | WP_007615554.1 or WP_007615557.1 or WP_007616313.1 or WP_007620499.1 | -
3-oxoacyl-[acyl-carrier-protein] reductase (n-C12:0) | 3-Oxododecanoyl-[acyl-carrier protein] + H+ + Nicotinamide adenine dinucleotide phosphate - reduced ⇌ (R)-3-Hydroxydodecanoyl-[acyl-carrier protein] + Nicotinamide adenine dinucleotide phosphate | cytosol | 2.3.1.86 | WP_007616178.1 or WP_007616606.1 or WP_007618748.1 or WP_007620502.1 or WP_007623143.1 or WP_007624794.1 | -
3-hydroxyacyl-[acyl-carrier-protein] dehydratase (n-C12:0) | (R)-3-Hydroxydodecanoyl-[acyl-carrier protein] → H2O + Trans-Dodec-2-enoyl-[acyl-carrier protein] | cytosol | 4.2.1.59 | WP_007615542.1 or WP_007616102.1 or WP_007621214.1 | -
Enoyl-[acyl-carrier-protein] reductase (NADH) (n-C12:0) | H+ + Nicotinamide adenine dinucleotide - reduced + Trans-Dodec-2-enoyl-[acyl-carrier protein] → Dodecanoyl-ACP (n-C12:0ACP) + Nicotinamide adenine dinucleotide | cytosol | 2.3.1.- | - | -
Fatty-acyl-ACP hydrolase | Dodecanoyl-ACP (n-C12:0ACP) + H2O → Acyl carrier protein + Dodecanoate (n-C12:0) + H+ | cytosol | 3.1.2.21 | WP_007625296.1 | -
Acyl-[acyl-carrier-protein] synthetase  (n-C8:0) | Acyl carrier protein + ATP + Octanoate (n-C8:0) → AMP + Octanoyl-ACP (n-C8:0ACP) + Diphosphate | cytosol | 6.2.1. | - | -
Fatty-acyl-ACP hydrolase | H2O + Octanoyl-ACP (n-C8:0ACP) → Acyl carrier protein + H+ + Octanoate (n-C8:0) | cytosol | 3.1.2.21 | WP_007625296.1 | -
Fatty-acyl-ACP hydrolase | Decanoyl-ACP (n-C10:0ACP) + H2O → Acyl carrier protein + Decanoate (n-C10:0) + H+ | cytosol | 3.1.2.21 | WP_007625296.1 | -
Fatty-acyl-ACP hydrolase | H2O + Myristoyl-ACP (n-C14:0ACP) → Acyl carrier protein + H+ + Tetradecanoate (n-C14:0) | cytosol | 3.1.2.14 | WP_007625296.1 | -
Fatty-acyl-ACP hydrolase | H2O + Cis-hexadec-9-enoyl-[acyl-carrier protein] (n-C16:1) → Acyl carrier protein + H+ + Hexadecenoate (n-C16:1) | cytosol | 3.1.2.14 | WP_007625296.1 | -
D-alanine-D-alanine ligase (reversible) | 2 D-Alanine + ATP ⇌ ADP + D-Alanyl-D-alanine + H+ + Phosphate | cytosol | 6.3.2.4 | WP_039990212.1 | -
UDP-N-acetylmuramoyl-L-alanyl-D-glutamyl-meso-2,6-diaminopimeloyl-D-alanyl-D-alanine synthetase | D-Alanyl-D-alanine + ATP + UDP-N-acetylmuramoyl-L-alanyl-D-gamma-glutamyl-meso-2,6-diaminopimelate → ADP + H+ + Phosphate + UDP-N-acetylmuramoyl-L-alanyl-D-glutamyl-meso-2,6-diaminopimeloyl-D-alanyl-D-alanine | cytosol | 6.3.2.10 | WP_007624369.1 | -
Phospho-N-acetylmuramoyl-pentapeptide-transferase (meso-2,6-diaminopimelate) | Undecaprenyl phosphate + UDP-N-acetylmuramoyl-L-alanyl-D-glutamyl-meso-2,6-diaminopimeloyl-D-alanyl-D-alanine → Undecaprenyl-diphospho-N-acetylmuramoyl-L-alanyl-D-glutamyl-meso-2,6-diaminopimeloyl-D-alanyl-D-alanine + UMP | cytosol | 2.7.8.13 | WP_007624371.1 | -
UDP-N-acetylglucosamine-N-acetylmuramyl-(pentapeptide)pyrophosphoryl-undecaprenol N-acetylglucosamine transferase | UDP-N-acetyl-D-glucosamine + Undecaprenyl-diphospho-N-acetylmuramoyl-L-alanyl-D-glutamyl-meso-2,6-diaminopimeloyl-D-alanyl-D-alanine → H+ + Undecaprenyl-diphospho-N-acetylmuramoyl-(N-acetylglucosamine)-L-ala-D-glu-meso-2,6-diaminopimeloyl-D-ala-D-ala + UDP | cytosol | 2.4.1.227 | WP_007624380.1 | -
Ethanolamine ammonia-lyase | Ethanolamine → Acetaldehyde + Ammonium | cytosol | 4.3.1.7 | WP_007625953.1 and WP_007625954.1 | -
Fatty-acid-CoA ligase (decanoate transport via vectoral Co-A coupling) | ATP [cytosol] + Coenzyme A [cytosol] + Decanoate (n-C10:0) [periplasm] + H+ [periplasm] → AMP [cytosol] + Decanoyl-CoA (n-C10:0CoA) [cytosol] + H+ [cytosol] + Diphosphate [cytosol] | several | - | WP_007617476.1 or WP_007620668.1 or WP_007620927.1 or WP_007622298.1 or WP_007624908.1 or WP_007624920.1 | -
Fatty-acid-CoA thioesterase (decanoate) | Decanoyl-CoA (n-C10:0CoA) + H2O → Coenzyme A + Decanoate (n-C10:0) + H+ | cytosol | 3.1.2.2 | WP_007616123.1 | -
Fatty-acid-CoA ligase (dodecanoate transport via vectoral Co-A coupling) | ATP [cytosol] + Coenzyme A [cytosol] + Dodecanoate (n-C12:0) [periplasm] + H+ [periplasm] → AMP [cytosol] + Dodecanoyl-CoA (n-C12:0CoA) [cytosol] + H+ [cytosol] + Diphosphate [cytosol] | several | - | WP_007617476.1 or WP_007620668.1 or WP_007620927.1 or WP_007622298.1 or WP_007624908.1 or WP_007624920.1 | -
Fatty-acid-CoA thioesterase (dodecanoate) | Dodecanoyl-CoA (n-C12:0CoA) + H2O → Coenzyme A + Dodecanoate (n-C12:0) + H+ | cytosol | 3.1.2.2 | WP_007616123.1 | -
Fatty-acid-CoA ligase (tetradecanoate transport via vectoral Co-A coupling) | ATP [cytosol] + Coenzyme A [cytosol] + H+ [periplasm] + Tetradecanoate (n-C14:0) [periplasm] → AMP [cytosol] + H+ [cytosol] + Diphosphate [cytosol] + Tetradecanoyl-CoA (n-C14:0CoA) [cytosol] | several | - | WP_007617476.1 or WP_007620668.1 or WP_007620927.1 or WP_007622298.1 or WP_007624908.1 or WP_007624920.1 | -
Fatty-acid-CoA thioesterase (tetradecanoate) | H2O + Tetradecanoyl-CoA (n-C14:0CoA) → Coenzyme A + H+ + Tetradecanoate (n-C14:0) | cytosol | 3.1.2.2 | WP_007616123.1 or WP_007618132.1 | -
Fatty-acid-CoA ligase (tetradecenoate transport via vectoral Co-A coupling) | ATP [cytosol] + Coenzyme A [cytosol] + H+ [periplasm] + Tetradecenoate (n-C14:1) [periplasm] → AMP [cytosol] + H+ [cytosol] + Diphosphate [cytosol] + Tetradecenoyl-CoA (n-C14:1CoA) [cytosol] | several | - | WP_007617476.1 or WP_007620668.1 or WP_007620927.1 or WP_007622298.1 or WP_007624908.1 | -
Fatty-acid-CoA thioesterase (tetradecenoate) | H2O + Tetradecenoyl-CoA (n-C14:1CoA) → Coenzyme A + H+ + Tetradecenoate (n-C14:1) | cytosol | - | WP_007616123.1 | -
Fatty-acid-CoA ligase (hexadecanoate transport via vectoral Co-A coupling) | ATP [cytosol] + Coenzyme A [cytosol] + H+ [periplasm] + Hexadecanoate (n-C16:0) [periplasm] → AMP [cytosol] + H+ [cytosol] + Palmitoyl-CoA (n-C16:0CoA) [cytosol] + Diphosphate [cytosol] | several | - | WP_007617476.1 or WP_007620668.1 or WP_007620927.1 or WP_007622298.1 or WP_007624908.1 or WP_007624920.1 | -
Fatty-acid-CoA thioesterase (hexadecanoate) | H2O + Palmitoyl-CoA (n-C16:0CoA) → Coenzyme A + H+ + Hexadecanoate (n-C16:0) | cytosol | 3.1.2.22 | WP_007616123.1 or WP_007618132.1 | -
Fatty-acid-CoA ligase (hexadecenoate transport via vectoral Co-A coupling) | ATP [cytosol] + Coenzyme A [cytosol] + H+ [periplasm] + Hexadecenoate (n-C16:1) [periplasm] → AMP [cytosol] + H+ [cytosol] + Hexadecenoyl-CoA (n-C16:1CoA) [cytosol] + Diphosphate [cytosol] | several | - | WP_007617476.1 or WP_007620668.1 or WP_007620927.1 or WP_007622298.1 or WP_007624908.1 | -
Fatty-acid-CoA thioesterase (hexadecenoate) | H2O + Hexadecenoyl-CoA (n-C16:1CoA) → Coenzyme A + H+ + Hexadecenoate (n-C16:1) | cytosol | - | WP_007616123.1 or WP_007618132.1 | -
Fatty-acid-CoA ligase (octadecanoate transport via vectoral Co-A coupling) | ATP [cytosol] + Coenzyme A [cytosol] + H+ [periplasm] + Octadecanoate (n-C18:0) [periplasm] → AMP [cytosol] + H+ [cytosol] + Diphosphate [cytosol] + Stearoyl-CoA (n-C18:0CoA) [cytosol] | several | - | WP_007617476.1 or WP_007620668.1 or WP_007620927.1 or WP_007622298.1 or WP_007624908.1 | -
Fatty-acid-CoA thioesterase (octadecanoate) | H2O + Stearoyl-CoA (n-C18:0CoA) → Coenzyme A + H+ + Octadecanoate (n-C18:0) | cytosol | 3.1.2.2 | WP_007616123.1 | -
Fatty-acid-CoA ligase (octadecenoate transport via vectoral Co-A coupling) | ATP [cytosol] + Coenzyme A [cytosol] + H+ [periplasm] + Octadecenoate (n-C18:1) [periplasm] → AMP [cytosol] + H+ [cytosol] + Octadecenoyl-CoA (n-C18:1CoA) [cytosol] + Diphosphate [cytosol] | several | - | WP_007617476.1 or WP_007620668.1 or WP_007620927.1 or WP_007622298.1 or WP_007624908.1 | -
Fatty-acid-CoA thioesterase (octadecenoate) | H2O + Octadecenoyl-CoA (n-C18:1CoA) → Coenzyme A + H+ + Octadecenoate (n-C18:1) | cytosol | - | WP_007616123.1 | -
Fatty-acid-CoA ligase (hexanoate transport via vectoral Co-A coupling) | ATP [cytosol] + Coenzyme A [cytosol] + H+ [periplasm] + Hexanoate (n-C6:0) [periplasm] → AMP [cytosol] + H+ [cytosol] + Hexanoyl-CoA (n-C6:0CoA) [cytosol] + Diphosphate [cytosol] | several | - | WP_007617476.1 or WP_007620668.1 or WP_007620927.1 or WP_007622298.1 or WP_007624908.1 or WP_007624920.1 | -
Fatty-acid-CoA thioesterase (hexanoate) | H2O + Hexanoyl-CoA (n-C6:0CoA) → Coenzyme A + H+ + Hexanoate (n-C6:0) | cytosol | - | WP_007616123.1 | -
Fatty-acid-CoA ligase (octanoate transport via vectoral Co-A coupling) | ATP [cytosol] + Coenzyme A [cytosol] + H+ [periplasm] + Octanoate (n-C8:0) [periplasm] → AMP [cytosol] + H+ [cytosol] + Octanoyl-CoA (n-C8:0CoA) [cytosol] + Diphosphate [cytosol] | several | - | WP_007617476.1 or WP_007620668.1 or WP_007620927.1 or WP_007622298.1 or WP_007624908.1 or WP_007624920.1 | -
Fatty-acid-CoA thioesterase (octanoate) | H2O + Octanoyl-CoA (n-C8:0CoA) → Coenzyme A + H+ + Octanoate (n-C8:0) | cytosol | - | WP_007616123.1 | -
Glucosamine-1-phosphate N-acetyltransferase | Acetyl-CoA + D-Glucosamine 1-phosphate → N-Acetyl-D-glucosamine 1-phosphate + Coenzyme A + H+ | cytosol | 2.3.1.157 | WP_007616144.1 or WP_007618864.1 or WP_007619649.1 | -
UDP-N-acetylglucosamine diphosphorylase | N-Acetyl-D-glucosamine 1-phosphate + H+ + UTP → Diphosphate + UDP-N-acetyl-D-glucosamine | cytosol | 2.7.7.23 | WP_007616144.1 or WP_007618864.1 or WP_007619649.1 | -
UDP-N-acetylglucosamine 1-carboxyvinyltransferase | Phosphoenolpyruvate + UDP-N-acetyl-D-glucosamine → Phosphate + UDP-N-acetyl-3-O-(1-carboxyvinyl)-D-glucosamine | cytosol | 2.5.1.7 | WP_007619210.1 or WP_007622676.1 | -
UDP-N-acetylenolpyruvoylglucosamine reductase | H+ + Nicotinamide adenine dinucleotide phosphate - reduced + UDP-N-acetyl-3-O-(1-carboxyvinyl)-D-glucosamine → Nicotinamide adenine dinucleotide phosphate + UDP-N-acetylmuramate | cytosol | 1.3.1.98 | WP_039989799.1 | -
UDP-N-acetylmuramoyl-L-alanine synthetase | L-Alanine + ATP + UDP-N-acetylmuramate → ADP + H+ + Phosphate + UDP-N-acetylmuramoyl-L-alanine | cytosol | 6.3.2.8 | WP_007624381.1 | -
UDP-N-acetylmuramoyl-L-alanyl-D-glutamate synthetase | ATP + D-Glutamate + UDP-N-acetylmuramoyl-L-alanine → ADP + H+ + Phosphate + UDP-N-acetylmuramoyl-L-alanyl-D-glutamate | cytosol | 6.3.2.9 | WP_007624373.1 | -
UDP-N-acetylmuramoyl-L-alanyl-D-glutamyl-meso-2,6-diaminopimelate synthetase | Meso-2,6-Diaminoheptanedioate + ATP + UDP-N-acetylmuramoyl-L-alanyl-D-glutamate → ADP + H+ + Phosphate + UDP-N-acetylmuramoyl-L-alanyl-D-gamma-glutamyl-meso-2,6-diaminopimelate | cytosol | 6.3.2.13 | WP_007624367.1 | -
Alpha-D-glucose cytidylyltransferase | CTP + D-Glucose 1-phosphate + H+ ⇌ Diphosphate + CDP-glucose | cytosol | 2.7.7.33 | WP_007623132.1 | -
CDP glucose 4 6 dehydratase | CDP-glucose → H2O + CDP-4-dehydro-6-deoxy-D-glucose | cytosol | 4.2.1.45 | - | -
CDP 4 dehydro 6 deoxyglucose reductase | H+ + Nicotinamide adenine dinucleotide - reduced + CDP-4-dehydro-6-deoxy-D-glucose → H2O + Nicotinamide adenine dinucleotide + CDP-4-dehydro-3-6-dideoxy-D-glucose | cytosol | - | - | -
CDP abequose synthase | H+ + Nicotinamide adenine dinucleotide - reduced + CDP-4-dehydro-3-6-dideoxy-D-glucose → Nicotinamide adenine dinucleotide + CDP-abequose | cytosol | - | - | -
Abequosyl transferase | CDP-abequose + Undecaprenyl diphosphate galactose-rhamnose-mannose → CDP + H+ + Undecaprenyl diphosphate galactose-rhamnose-mannose-abequose | cytosol | - | - | -
O-antigen Acetyl-Transferase | Acetyl-CoA + Undecaprenyl diphosphate galactose-rhamnose-mannose-abequose → Coenzyme A + Undecaprenyl diphosphate galactose-rhamnose-mannose-abequose-acetyl | cytosol | - | - | -
Glucose-1-phosphate thymidylyltransferase | DTTP + D-Glucose 1-phosphate + H+ → DTDPglucose + Diphosphate | cytosol | 2.7.7.24 | WP_007623132.1 or WP_007624583.1 | -
DTDPglucose 4,6-dehydratase | DTDPglucose → DTDP-4-dehydro-6-deoxy-D-glucose + H2O | cytosol | 4.2.1.46 | WP_007623131.1 or WP_007623173.1 or WP_007624585.1 | -
DTDP-4-dehydrorhamnose 3,5-epimerase | DTDP-4-dehydro-6-deoxy-D-glucose → DTDP-4-dehydro-6-deoxy-L-mannose | cytosol | 5.1.3.13 | WP_007623130.1 | -
DTDP-4-dehydrorhamnose reductase | DTDP-4-dehydro-6-deoxy-L-mannose + H+ + Nicotinamide adenine dinucleotide phosphate - reduced → DTDP-L-rhamnose + Nicotinamide adenine dinucleotide phosphate | cytosol | 1.1.1.133 | - | -
Rhamnosyl transferase | DTDP-L-rhamnose + Undecaprenyl diphosphate galactose → DTDP + H+ + Undecaprenyl diphosphate galactose-rhamnose | cytosol | - | - | -
Mannosyl transferase | GDP-D-mannose + Undecaprenyl diphosphate galactose-rhamnose → GDP + H+ + Undecaprenyl diphosphate galactose-rhamnose-mannose | cytosol | - | - | -
UTP-glucose-1-phosphate uridylyltransferase (irreversible) | D-Glucose 1-phosphate + H+ + UTP → Diphosphate + UDPglucose | cytosol | 2.7.7.9 | WP_007621079.1 | -
UDPglucose 6-dehydrogenase | H2O + 2 Nicotinamide adenine dinucleotide + UDPglucose → 3 H+ + 2 Nicotinamide adenine dinucleotide - reduced + UDP-D-glucuronate | cytosol | 1.1.1.22 | WP_007617407.1 or WP_007621078.1 | -
Glutamine-fructose-6-phosphate transaminase | D-Fructose 6-phosphate + L-Glutamine → D-Glucosamine 6-phosphate + L-Glutamate | cytosol | 2.6.1.16 | WP_007619645.1 | -
Phosphoglucosamine mutase | D-Glucosamine 1-phosphate ⇌ D-Glucosamine 6-phosphate | cytosol | 5.4.2.10 | WP_007617568.1 | -
Mannose-1-phosphate guanylyltransferase (GDP) | GDP + H+ + D-Mannose 1-phosphate → GDP-D-mannose + Phosphate | cytosol | 2.7.7.22 | WP_007617499.1 | -
Myo-inositol 1-phosphatase | H2O + 1D-myo-Inositol 1-phosphate → Myo-Inositol + Phosphate | cytosol | 3.1.3.25 | WP_007621274.1 | -
Phospholipase A (phosphatidylglycerol) | H2O + 0.02 Phosphatidylglycerol (Ecoli) → H+ + 0.36 Hexadecanoate (n-C16:0) + 0.07 Hexadecenoate (n-C16:1) + 0.5 Octadecenoate (n-C18:1) + 0.02 Tetradecanoate (n-C14:0) + 0.05 Tetradecenoate (n-C14:1) + 0.02 Acyl-glycerophosphoglycerol (E.coli) | cytosol | - | - | -
Lysophospholipase L (acyl-glycerophosphoglycerol) | H2O + 0.02 Acyl-glycerophosphoglycerol (E.coli) → Glycerophosphoglycerol + H+ + 0.36 Hexadecanoate (n-C16:0) + 0.07 Hexadecenoate (n-C16:1) + 0.5 Octadecenoate (n-C18:1) + 0.02 Tetradecanoate (n-C14:0) + 0.05 Tetradecenoate (n-C14:1) | cytosol | - | - | -
Undecaprenyl-diphosphatase | H2O + Undecaprenyl diphosphate → H+ + Phosphate + Undecaprenyl phosphate | cytosol | - | WP_007624550.1 | -
Undecaprenol-phosphate galactosephosphotransferase | 2 H+ + Undecaprenyl phosphate + UDPgalactose → UMP + Undecaprenyl diphosphate galactose | cytosol | - | - | -
Undecaprenyl-diphosphatase (periplasm) | H2O + Undecaprenyl diphosphate → H+ + Phosphate + Undecaprenyl phosphate | extracellular space | - | WP_007624550.1 | -

Genes: WP_007615542.1, WP_007616102.1, WP_007621214.1, WP_007616178.1, WP_007616606.1, WP_007618748.1, WP_007620502.1, WP_007623143.1, WP_007624794.1, WP_007615554.1, WP_007615557.1, WP_007616313.1, WP_007620499.1, WP_039990212.1, WP_007625953.1, WP_007625954.1, WP_007625296.1, WP_007616123.1, WP_007618132.1, WP_007617476.1, WP_007620668.1, WP_007620927.1, WP_007622298.1, WP_007624908.1, WP_007624920.1, WP_007616144.1, WP_007618864.1, WP_007619649.1, WP_007623132.1, WP_007624583.1, WP_007621079.1, WP_007619645.1, WP_007617499.1, WP_007621274.1, WP_007624371.1, WP_007617568.1, WP_007623130.1, WP_007623131.1, WP_007623173.1, WP_007624585.1, WP_007624367.1, WP_007619210.1, WP_007622676.1, WP_007624380.1, WP_007624373.1, WP_007624381.1, WP_039989799.1, WP_007624550.1, WP_007617407.1, WP_007621078.1, WP_007624369.1

Subsystem: Cell Envelope Biosynthesis